Nucleotide-sugar metabolism in Kosakonia oryziphila

Class: Carbohydrate metabolism. Proteins placed by automatic annotation (unreviewed entries).

Member: UTP--glucose-1-phosphate uridylyltransferase (EC 2.7.7.9). Genes: GA0061070_100521 (A0A1C4AM00)
  alpha-D-glucose 1-phosphate + UTP + H(+) = UDP-alpha-D-glucose + diphosphate [RHEA:19889]
